MapMan bin: External stimuli response > light > red/far red light > PHY-A translocation regulator (FHY1/FHL)
Species: Schrenkiella parvula
Database: MapMan bin assignment (PLAZA 5.0)
Identifier: 26.1.1.2
Parent bin: External stimuli response > light > red/far red light

Genes assigned to this bin (2):
- Sp6g40240
- Sp4g20050
